A KEGG organism pathway
Organism: Vespa crabro (European hornet) (Eukaryotes > Animals > Insects > Hymenoptera)
Genes are placed on KEGG's reference pathway by orthology. The organism may not use every step.

[Genes]
- Rpn3 (124425863): probable 26S proteasome non-ATPase regulatory subunit 3 [K03033]
- 124425694: 26S proteasome non-ATPase regulatory subunit 9 [K06693]
- Rpn5 (124424629): 26S proteasome non-ATPase regulatory subunit 12 [K03035]
- Rpn6 (124432272): 26S proteasome non-ATPase regulatory subunit 11 [K03036]
- 124424212: LOW QUALITY PROTEIN: 26S proteasome non-ATPase regulatory subunit 6-like [K03037]
- Rpn7 (124427583): 26S proteasome non-ATPase regulatory subunit 6 [K03037]
- Rpn8 (124427720): 26S proteasome non-ATPase regulatory subunit 7 [K03038]
- Rpn9 (124423016): 26S proteasome non-ATPase regulatory subunit 13 [K03039]
- Rpn11 (124426945): 26S proteasome non-ATPase regulatory subunit 14 [K03030]
- Rpn12 (124426130): 26S proteasome non-ATPase regulatory subunit 8 [K03031]
- Sem1 (124428521): 26S proteasome complex subunit SEM1 [K10881]
- Rpn10 (124433163): 26S proteasome non-ATPase regulatory subunit 4 [K03029]
- Rpn1 (124429886): 26S proteasome non-ATPase regulatory subunit 2 [K03028]
- 124431566: 26S proteasome non-ATPase regulatory subunit 2-like [K03028]
- Rpn2 (124423173): 26S proteasome non-ATPase regulatory subunit 1 isoform X1 [K03032]
- Rpn13 (124426776): proteasomal ubiquitin receptor ADRM1 isoform X1 [K06691]
- Rpt1 (124423897): 26S proteasome regulatory subunit 7 [K03061]
- Rpt2 (124428967): 26S proteasome regulatory subunit 4 [K03062]
- Rpt6 (124430393): 26S proteasome regulatory subunit 8 [K03066]
- Rpt4 (124423118): 26S proteasome regulatory subunit 10B [K03064]
- Rpt5 (124425854): 26S proteasome regulatory subunit 6A-B [K03065]
- Rpt3 (124427939): 26S proteasome regulatory subunit 6B [K03063]
- REG (124432239): proteasome activator complex subunit 3 [K06698]
- 124430969: proteasome activator complex subunit 4B-like [K06699]
- 124422104: proteasome subunit alpha type-6-like [K02730; EC 3.4.25.1]
- Prosalpha2 (124424217): proteasome subunit alpha type-2 [K02726; EC 3.4.25.1]
- Prosalpha3 (124431017): proteasome subunit alpha type-4 [K02728; EC 3.4.25.1]
- Prosalpha4 (124427862): proteasome subunit alpha type-7-1 [K02731; EC 3.4.25.1]
- Prosalpha5 (124429706): proteasome subunit alpha type-5 [K02729; EC 3.4.25.1]
- Prosalpha6 (124425647): proteasome subunit alpha type-1 [K02725; EC 3.4.25.1]
- Prosalpha7 (124422894): proteasome subunit alpha type-3 [K02727; EC 3.4.25.1]
- Prosbeta1 (124422909): proteasome subunit beta type-6 [K02738; EC 3.4.25.1]
- Prosbeta2 (124425755): proteasome subunit beta type-7 [K02739; EC 3.4.25.1]
- Prosbeta3 (124422118): proteasome subunit beta type-3 [K02735; EC 3.4.25.1]
- 124421787: proteasome subunit beta type-2-like [K02734; EC 3.4.25.1]
- Prosbeta5 (124424585): proteasome subunit beta type-5 [K02737; EC 3.4.25.1]
- Prosbeta6 (124432092): proteasome subunit beta type-1 [K02732; EC 3.4.25.1]
- Prosbeta7 (124433180): proteasome subunit beta type-4 [K02736; EC 3.4.25.1]
- PI31 (124427036): proteasome inhibitor PI31 subunit [K06700]
- Pomp (124422798): proteasome maturation protein [K11599]

Name of this pathway: Proteasome - Vespa crabro (European hornet)
KEGG pathway vcrb03050
Class: Genetic Information Processing > Folding, sorting and degradation
